Pathway: Cysteine and methionine metabolism - Mercenaria mercenaria (northern quahog)
KEGG pathway mmer00270
Organism: Mercenaria mercenaria (northern quahog) (Eukaryotes > Animals > other Protostomes > Mollusks)
Derived from the reference map by orthology, which does not show that the pathway is active here.
Class: Metabolism > Amino acid metabolism

Cysteine and methionine are sulfur-containing amino acids. Cysteine is synthesized from serine through different pathways in different organism groups. In bacteria and plants, cysteine is converted from serine (via acetylserine) by transfer of hydrogen sulfide. In animals, methionine-derived homocysteine is used as sulfur source and its condensation product with serine (cystathionine) is converted to cysteine. Cysteine is metabolized to pyruvate in multiple routes. Methionine is an essential amino acid, which animals cannot synthesize. In bacteria and plants, methionine is synthesized from aspartate. S-Adenosylmethionine (SAM), synthesized from methionine and ATP, is a methyl group donor in many important transfer reactions including DNA methylation for regulation of gene expression. SAM may also be used to regenerate methionine in the methionine salvage pathway.

[Methionine salvage pathway (module M00034, complete in this genome)]
1. L-Methionine => S-Adenosyl-L-methionine. Orthophosphate + Diphosphate + S-Adenosyl-L-methionine <=> ATP + L-Methionine + H2O (R00177, EC 2.5.1.6). Catalysed by S-adenosylmethionine synthetase: 123557310, 123563533.
2. S-Adenosyl-L-methionine => S-Adenosylmethioninamine. S-Adenosyl-L-methionine + H+ <=> S-Adenosylmethioninamine + CO2 (R00178, EC 4.1.1.50). Catalysed by S-adenosylmethionine decarboxylase: 123551345.
3. S-Adenosylmethioninamine => 5'-Methylthioadenosine. S-Adenosylmethioninamine + Putrescine <=> 5'-Methylthioadenosine + Spermidine (R01920, EC 2.5.1.16). Catalysed by spermidine synthase: 123527375, 123533914.
4. 5'-Methylthioadenosine => 5-Methylthio-D-ribose. Reaction R01401. No gene is listed for this step.
5. 5-Methylthio-D-ribose => S-Methyl-5-thio-D-ribose 1-phosphate. ATP + 5-Methylthio-D-ribose <=> ADP + S-Methyl-5-thio-D-ribose 1-phosphate (R04143, EC 2.7.1.100). Catalysed by 5-methylthioribose kinase: 123564102.
Alternative to steps 4-5: 5'-Methylthioadenosine => S-Methyl-5-thio-D-ribose 1-phosphate. 5'-Methylthioadenosine + Orthophosphate <=> Adenine + S-Methyl-5-thio-D-ribose 1-phosphate (R01402, EC 2.4.2.28). Catalysed by 5'-methylthioadenosine phosphorylase: 123525723.
6. S-Methyl-5-thio-D-ribose 1-phosphate <=> S-Methyl-5-thio-D-ribulose 1-phosphate (R04420, EC 5.3.1.23). Catalysed by methylthioribose-1-phosphate isomerase: 123524729.
7. S-Methyl-5-thio-D-ribulose 1-phosphate => 2,3-Diketo-5-methylthiopentyl-1-phosphate. S-Methyl-5-thio-D-ribulose 1-phosphate <=> 2,3-Diketo-5-methylthiopentyl-1-phosphate + H2O (R07392, EC 4.2.1.109). Catalysed by methylthioribulose-1-phosphate dehydratase: 123536086.
8. 2,3-Diketo-5-methylthiopentyl-1-phosphate => 2-Hydroxy-3-keto-5-methylthiopentenyl-1-phosphate. Reaction R07393. No gene is listed for this step.
9. 2-Hydroxy-3-keto-5-methylthiopentenyl-1-phosphate => 1,2-Dihydroxy-5-(methylthio)pent-1-en-3-one. Reaction R07394. No gene is listed for this step.
Alternative to steps 8-9: 2,3-Diketo-5-methylthiopentyl-1-phosphate => 1,2-Dihydroxy-5-(methylthio)pent-1-en-3-one. 2,3-Diketo-5-methylthiopentyl-1-phosphate + H2O <=> 1,2-Dihydroxy-5-(methylthio)pent-1-en-3-one + Orthophosphate (R07395, EC 3.1.3.77). Catalysed by enolase-phosphatase E1: 123529344.
10. 1,2-Dihydroxy-5-(methylthio)pent-1-en-3-one => 4-Methylthio-2-oxobutanoic acid. 1,2-Dihydroxy-5-(methylthio)pent-1-en-3-one + Oxygen <=> 4-Methylthio-2-oxobutanoic acid + Formate (R07364, EC 1.13.11.54). Catalysed by 1,2-dihydroxy-3-keto-5-methylthiopentene dioxygenase: 123539681.
11. 4-Methylthio-2-oxobutanoic acid => L-Methionine. 4-Methylthio-2-oxobutanoic acid + L-Glutamate <=> L-Methionine + 2-Oxoglutarate (R07396, EC 2.6.1.5). Catalysed by tyrosine aminotransferase: 128558050.

[Methionine degradation (module M00035, complete in this genome)]
1. L-Methionine => S-Adenosyl-L-methionine. Reaction R00177 (123557310, 123563533), as in step 1 of module M00034.
2. S-Adenosyl-L-methionine => S-Adenosyl-L-homocysteine. S-Adenosyl-L-methionine + DNA cytosine <=> S-Adenosyl-L-homocysteine + 5-Methylcytosine in DNA (R04858, EC 2.1.1.37). Catalysed by DNA (cytosine-5)-methyltransferase 1: 123550268; DNA (cytosine-5)-methyltransferase 3: 123530124; DNA (cytosine-5)-methyltransferase 3B: 123549639, 123553105.
3. S-Adenosyl-L-homocysteine => L-Homocysteine. S-Adenosyl-L-homocysteine + H2O <=> Adenosine + L-Homocysteine (R00192, EC 3.13.2.1). Catalysed by adenosylhomocysteinase: 123549254, 128548011.
4. L-Serine + L-Homocysteine => L-Cystathionine. L-Serine + L-Homocysteine <=> L-Cystathionine + H2O (R01290, EC 4.2.1.22). Catalysed by cystathionine beta-synthase: 123561618.

[Further reactions]
L-Cystathionine => L-Homocysteine. L-Cystathionine + H2O <=> L-Homocysteine + Ammonia + Pyruvate (R01286, EC 4.4.1.13). Catalysed by kynurenine---oxoglutarate transaminase / cysteine-S-conjugate beta-lyase / glutamine---phenylpyruvate transaminase: 123554306.
L-Homocysteine => L-Methionine. 5-Methyltetrahydrofolate + L-Homocysteine <=> Tetrahydrofolate + L-Methionine (R00946, EC 2.1.1.13). Catalysed by 5-methyltetrahydrofolate--homocysteine methyltransferase: 123566171.
L-Cystathionine <=> L-Cysteine. L-Cystathionine + H2O <=> L-Cysteine + Ammonia + 2-Oxobutanoate (R01001, EC 4.4.1.1). Catalysed by cystathionine gamma-lyase: 123549473.
O-Acetyl-L-serine + Hydrogen sulfide => L-Cysteine. O-Acetyl-L-serine + Hydrogen sulfide <=> L-Cysteine + Acetate (R00897, EC 2.5.1.47). Catalysed by cysteine synthase: 123526124.
4-Methylthio-2-oxobutanoic acid => L-Methionine. L-Methionine + H2O + Oxygen <=> 4-Methylthio-2-oxobutanoic acid + Ammonia + Hydrogen peroxide (R00648, EC 1.4.3.2). Catalysed by L-amino-acid oxidase: 123527946, 123528636, 123528870, 123528990, 123529239, 123530170, 123530240, 123536688, 123540459, 123543766, 123551352, 123551752, 123551772, 123553585, 123553597, 123553611.
1,2-Dihydroxy-5-(methylthio)pent-1-en-3-one => 3-(Methylthio)propanoate. 1,2-Dihydroxy-5-(methylthio)pent-1-en-3-one + Oxygen <=> 3-(Methylthio)propanoate + Formate + CO (R07363, EC 1.13.11.53). Catalysed by 1,2-dihydroxy-3-keto-5-methylthiopentene dioxygenase: 123539681.
L-Homocysteine => L-Methionine. Betaine + L-Homocysteine <=> N,N-Dimethylglycine + L-Methionine (R02821, EC 2.1.1.5). Catalysed by betaine-homocysteine S-methyltransferase: 123527072, 123528071, 123536698, 123546866, 123546873, 123548659, 123548660, 123550078, 123551338, 123551339, 123551349, 123552786, 128556290.
L-Homocysteine => L-Methionine. S-Methyl-L-methionine + L-Homocysteine <=> 2 L-Methionine (R11063, EC 2.1.1.10). Catalysed by homocysteine S-methyltransferase: 123554973.
2-Oxobutanoate <=> (S)-2-Aminobutanoate. (S)-2-Aminobutanoate + 2-Oxoglutarate <=> 2-Oxobutanoate + L-Glutamate (R10991, EC 2.6.1.42). Catalysed by branched-chain amino acid aminotransferase: 123537368.
(S)-2-Aminobutanoate => gamma-L-Glutamyl-L-2-aminobutyrate. ATP + L-Glutamate + (S)-2-Aminobutanoate <=> ADP + Orthophosphate + gamma-L-Glutamyl-L-2-aminobutyrate (R10993, EC 6.3.2.2). Catalysed by glutamate---cysteine ligase catalytic subunit: 123529494, 123540206; glutamate---cysteine ligase regulatory subunit: 123558784.
gamma-L-Glutamyl-L-2-aminobutyrate => Ophthalmate. ATP + gamma-L-Glutamyl-L-2-aminobutyrate + Glycine <=> ADP + Orthophosphate + Ophthalmate (R10994, EC 6.3.2.3). Catalysed by glutathione synthase: 123549423, 123554980, 123554981, 123554983, 123554987.
2-Oxobutanoate <=> (S)-2-Aminobutanoate. L-Alanine + 2-Oxobutanoate <=> Pyruvate + (S)-2-Aminobutanoate (R10992, EC 2.6.1.44). Catalysed by alanine-glyoxylate transaminase / (R)-3-amino-2-methylpropionate-pyruvate transaminase: 123549505.
L-Cysteine <=> Pyruvate. L-Cysteine + H2O <=> Hydrogen sulfide + Pyruvate + Ammonia (R00782, EC 4.4.1.1, 4.4.1.13, 4.4.1.28). Catalysed by kynurenine---oxoglutarate transaminase / cysteine-S-conjugate beta-lyase / glutamine---phenylpyruvate transaminase: 123554306; cystathionine gamma-lyase: 123549473; L-cysteine desulfhydrase: 123530484, 123564270.
L-Cysteine => 3-Sulfino-L-alanine. L-Cysteine + Oxygen <=> 3-Sulfino-L-alanine (R00893, EC 1.13.11.20). Catalysed by cysteine dioxygenase: 123542809.
3-Sulfino-L-alanine => 3-Sulfinylpyruvate. 3-Sulfino-L-alanine + 2-Oxoglutarate <=> 3-Sulfinylpyruvate + L-Glutamate (R02619, EC 2.6.1.1). Catalysed by aspartate aminotransferase, cytoplasmic: 123546382; aspartate aminotransferase, mitochondrial: 123548409.
Mercaptopyruvate => Pyruvate. Mercaptopyruvate + Thioredoxin <=> Hydrogen sulfide + Pyruvate + Thioredoxin disulfide (R03105, EC 2.8.1.2). Catalysed by thiosulfate/3-mercaptopyruvate sulfurtransferase: 123533008, 123533027, 123533066, 123533676, 123537277, 123537280, 123563566.
L-Cysteine <=> Mercaptopyruvate. L-Cysteine + 2-Oxoglutarate <=> Mercaptopyruvate + Glutamate (R00896, EC 2.6.1.1). Catalysed by aspartate aminotransferase, cytoplasmic: 123546382; aspartate aminotransferase, mitochondrial: 123548409.
L-Cysteate <=> 3-Sulfopyruvate. L-Cysteate + 2-Oxoglutarate <=> 3-Sulfopyruvate + L-Glutamate (R02433, EC 2.6.1.1). Catalysed by aspartate aminotransferase, cytoplasmic: 123546382; aspartate aminotransferase, mitochondrial: 123548409.
D-Cysteine => Pyruvate. D-Cysteine + H2O <=> Hydrogen sulfide + Ammonia + Pyruvate (R01874, EC 4.4.1.15). Catalysed by D-cysteine desulfhydrase: 123545320, 123566167.
L-Cystine => Thiocysteine. L-Cystine + H2O <=> Pyruvate + Ammonia + Thiocysteine (R02408, EC 4.4.1.1, 4.4.1.13). Catalysed by kynurenine---oxoglutarate transaminase / cysteine-S-conjugate beta-lyase / glutamine---phenylpyruvate transaminase: 123554306; cystathionine gamma-lyase: 123549473.
L-Serine => Dehydroalanine. L-Serine <=> Dehydroalanine + H2O (R00590, EC 4.3.1.17). Catalysed by L-serine/L-threonine ammonia-lyase: 123533753.
O-Phospho-L-serine <=> 3-Phosphonooxypyruvate. O-Phospho-L-serine + 2-Oxoglutarate <=> 3-Phosphonooxypyruvate + L-Glutamate (R04173, EC 2.6.1.52). Catalysed by phosphoserine aminotransferase: 123527635.
3-Phosphonooxypyruvate <=> 3-Phospho-D-glycerate. 3-Phospho-D-glycerate + NAD+ <=> 3-Phosphonooxypyruvate + NADH + H+ (R01513, EC 1.1.1.95). Catalysed by D-3-phosphoglycerate dehydrogenase / 2-oxoglutarate reductase: 123530983.
O-Phospho-L-serine => L-Cysteine. O-Phospho-L-serine + Hydrogen sulfide <=> L-Cysteine + Orthophosphate (R07274, EC 2.5.1.47). Catalysed by cysteine synthase: 123526124.
(2R)-3-Sulfolactate <=> 3-Sulfopyruvate. (2R)-3-Sulfolactate + NAD+ <=> 3-Sulfopyruvate + NADH + H+ (R07136, EC 1.1.1.37). Catalysed by malate dehydrogenase: 123533293; malate dehydrogenase: 128547285.

[Compounds on the reference map, across all species]
S-Adenosyl-L-methionine; S-Adenosyl-L-homocysteine; Pyruvate; L-Alanine; L-Aspartate; Glutathione; Sulfate; L-Serine; L-Methionine; Sulfite; L-Cysteine; 2-Oxobutanoate; L-Homocysteine; 5'-Methylthioadenosine; 3-Phospho-D-glycerate; L-Homoserine; Hydrogen sulfide; Methanethiol; L-Aspartate 4-semialdehyde; L-Cystine; L-Cysteate; 3-Sulfino-L-alanine; D-Cysteine; Mercaptopyruvate; O-Acetyl-L-serine; O-Phospho-L-serine; O-Acetyl-L-homoserine; O-Phospho-L-homoserine; O-Succinyl-L-homoserine; S-Adenosylmethioninamine; 4-Methylthio-2-oxobutanoic acid; 1-Aminocyclopropane-1-carboxylate; L-Homocystine; Thiocysteine; Dehydroalanine; L-Cystathionine; (S)-2-Aminobutanoate; L-Methionine S-oxide; 4-Phospho-L-aspartate; 5-Methylthio-D-ribose; N-Formylmethionine; 3-Phosphonooxypyruvate; S-Inosyl-L-homocysteine; S-Ribosyl-L-homocysteine; S-Methyl-5-thio-D-ribose 1-phosphate; S-Methyl-5-thio-D-ribulose 1-phosphate; Nicotianamine; Aminoacyl-L-methionine; S-Glutathionyl-L-cysteine; 3-Sulfinylpyruvate; 3-Sulfopyruvate; 3-Mercaptolactate; S-Sulfo-L-cysteine; Ethylene; 3-(Methylthio)propanoate; Sulfur dioxide; 1-Deoxy-D-xylulose 5-phosphate; HSO3-; (S)-3-Sulfolactate; (2R)-3-Sulfolactate; 1,2-Dihydroxy-5-(methylthio)pent-1-en-3-one; 2,3-Diketo-5-methylthiopentyl-1-phosphate; 2-Hydroxy-3-keto-5-methylthiopentenyl-1-phosphate; N-Acyl-L-homoserine lactone; 5'-S-Methyl-5'-thioinosine; gamma-L-Glutamyl-L-2-aminobutyrate; Ophthalmate; S-Methyl-1-thio-D-xylulose 5-phosphate

[Modules complete in this genome]
Methionine degradation (M00035)
Methionine salvage pathway (M00034)
Cysteine biosynthesis, homocysteine + serine => cysteine (M00338)

[Related pathways]
Glycolysis / Gluconeogenesis; Alanine, aspartate and glutamate metabolism; Glycine, serine and threonine metabolism; Valine, leucine and isoleucine biosynthesis; Taurine and hypotaurine metabolism; Glutathione metabolism; Pyruvate metabolism; Propanoate metabolism; Pantothenate and CoA biosynthesis; Terpenoid backbone biosynthesis; Sulfur metabolism
